Organism: Draconibacterium halophilum. Proteins placed by automatic annotation (unreviewed entries).

Sub-pathway: L-homocysteine from S-adenosyl-L-homocysteine
Step 1 of 1: adenosylhomocysteinase (EC 3.13.2.1). Genes: ahcY (G0Q07_03795, A0A6C0R988)
  S-adenosyl-L-homocysteine + H2O = L-homocysteine + adenosine [RHEA:21708]

Pathway: L-homocysteine biosynthesis (amino-acid biosynthesis) in Draconibacterium halophilum.
